Organism: Miscanthus sinensis
Source: MapMan bin assignment (PLAZA 5.0)

Genes assigned to this bin (4):
Misin01G293800, Misin01G494500, Misin02G282700, Misin02G505100

MapMan bin: External stimuli response > pathogen > pattern-triggered immunity (PTI) network > bacterial elicitor response > protein kinase (BSK1)
Identifier: 26.9.1.1.2
Parent bin: External stimuli response > pathogen > pattern-triggered immunity (PTI) network > bacterial elicitor response
